A KEGG organism pathway
Organism: Agromyces marinus (Prokaryotes > Bacteria > Actinomycetota > Agromyces)
The steps and any description are KEGG's general ones. This genome's genes are matched to them by orthology.

[Reaction sequence 1 (genes listed for only part of it)]
1) D-Glucose 1-phosphate => ADP-glucose. ATP + D-Glucose 1-phosphate <=> Diphosphate + ADP-glucose (R00948, EC 2.7.7.27). Catalysed by glucose-1-phosphate adenylyltransferase: glgC (DSM26151_15070).
2) ADP-glucose => Amylose. Reaction R02421. No gene is listed for this step.
3) Amylose <=> Starch (R02110, EC 2.4.1.18). Catalysed by 1,4-alpha-glucan branching enzyme: glgB (DSM26151_17430).
4) Starch => Maltodextrin. Starch + n H2O <=> (n+1) Maltodextrin (R11261, EC 3.2.1.68). Catalysed by isoamylase: glgX (DSM26151_17390).
5) Maltodextrin <=> 1-alpha-D-[(1->4)-alpha-D-Glucosyl](n-1)-alpha-D-glucopyranoside. Reaction R01824. No gene is listed for this step.
6) 1-alpha-D-[(1->4)-alpha-D-Glucosyl](n-1)-alpha-D-glucopyranoside => alpha,alpha-Trehalose. Reaction R11256. No gene is listed for this step.

[Further reactions]
* D-Glucose 1-phosphate => UDP-glucose. UTP + D-Glucose 1-phosphate <=> Diphosphate + UDP-glucose (R00289, EC 2.7.7.9). Catalysed by UTP--glucose-1-phosphate uridylyltransferase: gtaB (DSM26151_21490).
* D-Glucose 1-phosphate <=> D-Glucose 6-phosphate (R08639, EC 5.4.2.2). Catalysed by phosphoglucomutase: pgm (DSM26151_02650).
* D-Glucose => D-Glucose 6-phosphate. ATP + D-Glucose <=> ADP + D-Glucose 6-phosphate (R00299, EC 2.7.1.2). Catalysed by glucokinase: glkA_1 (DSM26151_00900), glkA_2 (DSM26151_12900), mak (DSM26151_22450).
* alpha,alpha-Trehalose => D-Glucose. alpha,alpha-Trehalose + H2O <=> 2 D-Glucose (R00010, EC 3.2.1.28). Catalysed by alpha,alpha-trehalase: treF (DSM26151_21310).
* alpha,alpha-Trehalose => D-Glucose + beta-D-Glucose 1-phosphate. alpha,alpha-Trehalose + Orthophosphate <=> D-Glucose + beta-D-Glucose 1-phosphate (R02727, EC 2.4.1.64). Catalysed by alpha,alpha-trehalose phosphorylase: treP (DSM26151_00310).
* D-Glucose 6-phosphate <=> D-Fructose 6-phosphate (R00771, EC 5.3.1.9). Catalysed by glucose-6-phosphate isomerase: pgi (DSM26151_21590).
* UDP-glucose + D-Glucose 6-phosphate => alpha,alpha'-Trehalose 6-phosphate. UDP-glucose + alpha-D-Glucose 6-phosphate <=> UDP + alpha,alpha'-Trehalose 6-phosphate (R02737, EC 2.4.1.15). Catalysed by trehalose 6-phosphate synthase: DSM26151_18740.
* D-Glucose 1-phosphate + ADP-glucose => alpha-Maltose 1-phosphate. ADP-glucose + D-Glucose 1-phosphate <=> ADP + alpha-Maltose 1-phosphate (R11530, EC 2.4.1.342). Catalysed by alpha-maltose-1-phosphate synthase: glgM (DSM26151_15060).
* alpha-Maltose 1-phosphate => Amylose. alpha-Maltose 1-phosphate + Amylose(n) <=> Orthophosphate + Amylose(n+2) (R09994, EC 2.4.99.16). Catalysed by starch synthase (maltosyl-transferring): glgE1 (DSM26151_17420).
* Cellobiose => D-Glucose. Cellobiose + H2O <=> 2 D-Glucose (R00306, EC 3.2.1.21). Catalysed by beta-glucosidase: bglB (DSM26151_13970); beta-glucosidase: bglA (DSM26151_02530).
* Cellulose => Cellodextrin. Cellulose + H2O <=> Cellulose + Cellodextrin (R11307, EC 3.2.1.4). Catalysed by endoglucanase: cenA (DSM26151_02480).
* Cellodextrin => Cellobiose + D-Glucose. Cellodextrin + (n-2) H2O <=> (n-2) D-Glucose + Cellobiose (R02887, EC 3.2.1.21). Catalysed by beta-glucosidase: bglB; beta-glucosidase: bglA.
* Cellodextrin <=> Cellobiose (R11308, EC 3.2.1.4). Catalysed by endoglucanase: cenA.
* Maltose => D-Glucose. Maltose + H2O <=> 2 D-Glucose (R00028, EC 3.2.1.20). Catalysed by alpha-glucosidase: malL (DSM26151_03830).
* Sucrose => D-Glucose + D-Fructose. Sucrose + H2O <=> D-Fructose + D-Glucose (R00801, EC 3.2.1.20). Catalysed by alpha-glucosidase: malL.
* beta-D-Glucoside => D-Glucose. beta-D-Glucoside + H2O <=> D-Glucose + ROH (R03527, EC 3.2.1.21). Catalysed by beta-glucosidase: bglB; beta-glucosidase: bglA.

[Compounds on the reference map, across all species]
UDP-glucose; D-Glucose; D-Fructose 6-phosphate; Sucrose; D-Glucose 6-phosphate; D-Fructose; D-Glucose 1-phosphate; Cellobiose; Maltose; Isomaltose; Starch; Dextran; GDP-glucose; ADP-glucose; CDP-glucose; beta-D-Glucose 1-phosphate; alpha,alpha'-Trehalose 6-phosphate; Amylose; Dextrin; Cellulose; beta-D-Glucoside; 1,3-beta-D-Glucan; Cyclomaltodextrin; alpha,alpha-Trehalose; alpha-D-Glucose 1,6-bisphosphate; Levanbiose; Cellodextrin; Maltodextrin; Sucrose 6'-phosphate; Maltose 6'-phosphate; (2,1-beta-D-Fructosyl)n; 6-Phospho-beta-D-glucosyl-(1,4)-D-glucose; 3-Ketosucrose; Levan; 1-alpha-D-[(1->4)-alpha-D-Glucosyl](n-1)-alpha-D-glucopyranoside; Sucrose 6-phosphate; alpha-Maltose 1-phosphate

The pathway described above: Starch and sucrose metabolism - Agromyces marinus
KEGG pathway amau00500
Class: Metabolism > Carbohydrate metabolism

[Related pathways]
* Glycolysis / Gluconeogenesis; Mycolic acid biosynthesis; Amino sugar and nucleotide sugar metabolism
